Organism: Coffea canephora. Proteins placed by automatic annotation (unreviewed entries).

Member: linoleate 9S-lipoxygenase (EC 1.13.11.58). Genes: GSCOC_T00013091001 (A0A068VLR1)
  (9Z,12Z)-octadecadienoate + O2 = (9S)-hydroperoxy-(10E,12Z)-octadecadienoate [RHEA:30291]
Other members. Genes: GSCOC_T00026050001 (A0A068TSV4), GSCOC_T00029162001 (A0A068TU14), GSCOC_T00038212001 (A0A068UYE2), GSCOC_T00039270001 (A0A068V0P3), GSCOC_T00015359001 (A0A068V4P9), GSCOC_T00013093001 (A0A068VIJ1), GSCOC_T00004674001 (A0A068VLV0)

Pathway: oxylipin biosynthesis (lipid metabolism) in Coffea canephora.
